Haecon_GEMv09 (haecon-GEM): genome-scale metabolic model of Haemonchus contortus

The model has 11866 reactions, 8204 metabolites and 1420 genes. Metabolites by compartment: cytosol 3239, extracellular 1667, endoplasmic reticulum 925, mitochondria 913, peroxisome 491, lysosome 434, Golgi apparatus 323, nucleus 192, inner mitochondria 20.

Subsystems (reactions, genes):
- Transport reactions: 3898, 266
- Exchange/demand reactions: 1658, 0
- Drug metabolism: 558, 31
- Fatty acid oxidation: 393, 41
- Peptide metabolism: 242, 0
- Bile acid biosynthesis: 215, 53
- Formation and hydrolysis of cholesterol esters: 179, 2
- Leukotriene metabolism: 145, 83
- Xenobiotics metabolism: 139, 33
- Carnitine shuttle (endoplasmic reticular): 131, 5
- Phenylalanine, tyrosine and tryptophan biosynthesis: 130, 59
- Isolated: 130, 213
- Carnitine shuttle (mitochondrial): 112, 6
- Nucleotide metabolism: 107, 93
- Purine metabolism: 105, 67
- N-glycan metabolism: 89, 57
- Arachidonic acid metabolism: 87, 40
- Glycerophospholipid metabolism: 87, 49
- Inositol phosphate metabolism: 84, 46
- Retinol metabolism: 84, 44
- Sphingolipid metabolism: 81, 60
- Miscellaneous: 78, 51
- Glycerolipid metabolism: 76, 26
- Keratan sulfate degradation: 76, 16
- Arginine and proline metabolism: 71, 35
- Fatty acid biosynthesis: 70, 14
- Pyrimidine metabolism: 69, 41
- Tyrosine metabolism: 69, 27
- Fatty acid activation (cytosolic): 67, 3
- Acyl-CoA hydrolysis: 63, 3
- Omega-3 fatty acid metabolism: 60, 24
- Prostaglandin biosynthesis: 60, 27
- Omega-6 fatty acid metabolism: 59, 24
- Beta oxidation of even-chain fatty acids (mitochondrial): 59, 14
- Estrogen metabolism: 59, 19
- Steroid metabolism: 58, 31
- Carnitine shuttle (cytosolic): 57, 1
- Fatty acid activation (endoplasmic reticular): 55, 2
- Glycine, serine and threonine metabolism: 53, 35
- Valine, leucine, and isoleucine metabolism: 53, 46
- Beta oxidation of even-chain fatty acids (peroxisomal): 50, 8
- Cholesterol metabolism: 47, 14
- Pool reactions: 46, 3
- Eicosanoid metabolism: 45, 25
- Folate metabolism: 43, 12
- Chondroitin sulfate degradation: 42, 17
- Cysteine and methionine metabolism: 41, 27
- Lysine metabolism: 40, 29
- Vitamin E metabolism: 39, 27
- Beta oxidation of unsaturated fatty acids (n-9) (peroxisomal): 38, 8
- Beta oxidation of odd-chain fatty acids (mitochondrial): 38, 11
- Keratan sulfate biosynthesis: 38, 6
- Glycolysis / Gluconeogenesis: 36, 38
- Glycosphingolipid biosynthesis-lacto and neolacto series: 36, 11
- Starch and sucrose metabolism: 35, 15
- Blood group biosynthesis: 35, 6
- Fatty acid metabolism: 35, 5
- Protein degradation: 34, 10
- Vitamin D metabolism: 34, 10
- Linoleate metabolism: 33, 14
- Fatty acid biosynthesis (even-chain): 32, 5
- Fatty acid biosynthesis (unsaturated): 32, 5
- Bile acid recycling: 32, 11
- Pyruvate metabolism: 31, 24
- Chondroitin / heparan sulfate biosynthesis: 31, 15
- Ascaroside transport and biosynthesis: 31, 9
- Tricarboxylic acid cycle and glyoxylate/dicarboxylate metabolism: 29, 37
- Fatty acid biosynthesis (odd-chain): 29, 1
- Nicotinate and nicotinamide metabolism: 29, 22
- Alanine, aspartate and glutamate metabolism: 28, 20
- Amino sugar and nucleotide sugar metabolism: 27, 17
- Glycosylphosphatidylinositol (GPI)-anchor biosynthesis: 27, 19
- Biopterin metabolism: 27, 7
- Propanoate metabolism: 25, 29
- Pentose phosphate pathway: 24, 16
- Androgen metabolism: 24, 12
- Metabolism of other amino acids: 23, 15
- Fructose and mannose metabolism: 22, 19
- Beta oxidation of poly-unsaturated fatty acids (mitochondrial): 22, 11
- Galactose metabolism: 21, 18
- Fatty acid elongation (even-chain): 21, 5
- Beta oxidation of unsaturated fatty acids (n-9) (mitochondrial): 21, 11
- Porphyrin metabolism: 21, 8
- Acylglycerides metabolism: 20, 17
- Beta oxidation of di-unsaturated fatty acids (n-6) (peroxisomal): 19, 9
- Beta oxidation of di-unsaturated fatty acids (n-6) (mitochondrial): 19, 12
- Pantothenate and CoA metabolism: 19, 7
- Aminoacyl-tRNA biosynthesis: 18, 18
- Artificial reactions: 18, 0
- Glutathione metabolism: 17, 22
- Beta oxidation of phytanic acid (peroxisomal): 17, 11
- Beta oxidation of unsaturated fatty acids (n-7) (mitochondrial): 17, 11
- Glycosphingolipid metabolism: 17, 40
- Phosphatidylinositol phosphate metabolism: 17, 11
- Protein assembly: 16, 7
- Terpenoid backbone biosynthesis: 16, 13
- Ether lipid metabolism: 16, 17
- Pentose and glucuronate interconversions: 15, 11
- Histidine metabolism: 15, 28
- Tryptophan metabolism: 15, 19
- Beta-alanine metabolism: 14, 16
- O-glycan metabolism: 14, 13
- Ascorbate and aldarate metabolism: 14, 9
- Serotonin and melatonin biosynthesis: 14, 22
- Beta oxidation of branched-chain fatty acids (mitochondrial): 13, 9
- Cholesterol biosynthesis 1 (Bloch pathway): 13, 7
- Fatty acid elongation (odd-chain): 12, 5
- Fatty acid desaturation (even-chain): 12, 4
- Dietary fiber binding: 12, 0
- Heparan sulfate degradation: 11, 7
- Vitamin B6 metabolism: 11, 5
- Oxidative phosphorylation: 10, 71
- ROS detoxification: 10, 6
- Ubiquinone synthesis: 10, 3
- Vitamin A metabolism: 9, 4
- Sulfur metabolism: 8, 4
- C5-branched dibasic acid metabolism: 8, 6
- Carnitine shuttle (peroxisomal): 8, 5
- Beta oxidation of unsaturated fatty acids (n-7) (peroxisomal): 8, 8
- Cholesterol biosynthesis 3 (Kandustch-Russell pathway): 8, 3
- Glycosphingolipid biosynthesis-ganglio series: 8, 8
- Biotin metabolism: 8, 1
- Butanoate metabolism: 7, 14
- Glycosphingolipid biosynthesis-globo series: 7, 10
- Glucocorticoid biosynthesis: 6, 2
- Riboflavin metabolism: 6, 11
- Phenylalanine metabolism: 6, 3
- Protein modification: 5, 1
- Lipoic acid metabolism: 4, 3
- Thiamine metabolism: 4, 3
- Vitamin B12 metabolism: 4, 2
- Glyoxylate and dicarboxylate metabolism: 3, 3
- Fatty acid desaturation (odd-chain): 2, 2
- Cholesterol biosynthesis 2: 2, 2
- Alkaloids biosynthesis: 2, 0
- Vitamin C metabolism: 2, 3
- Heme degradation: 2, 1
- Hippurate metabolism: 2, 0
- octane oxidation: 2, 1
- Toluene degradation: 2, 1
- Insect hormone biosynthesis: 2, 1
- Transport: 2, 0
- [array(['Aminoacyl-tRNA biosynthesis'], dtype='<U27')]: 2, 2
- Beta oxidation of odd-chain fatty acids (peroxisomal): 1, 0
- Urea cycle: 1, 0
- Vitamin B2 metabolism: 1, 1
- Triacylglycerol synthesis: 1, 0
- Fatty acid degradation: 1, 1
- Pentose Phosphate Pathway: 1, 2

Biomass reaction Generic Human Biomass Reaction: 0.505626 alanine [cytosol] + 0.35926 arginine [cytosol] + 0.279425 asparagine [cytosol] + 0.352607 aspartate [cytosol] + 20.7045 ATP [cytosol] + 0.020401 cholesterol [cytosol] + 0.011658 CL pool [cytosol] + 0.039036 CTP [cytosol] + 0.046571 cysteine [cytosol] + 0.013183 dATP [nucleus] + 0.009442 dCTP [nucleus] + 0.009898 dGTP [nucleus] + 0.013091 dTTP [nucleus] + 0.275194 glucose-6-phosphate [cytosol] + 0.385872 glutamate [cytosol] + 0.325996 glutamine [cytosol] + 0.538891 glycine [cytosol] + 0.036117 GTP [cytosol] + 20.6508 H2O [cytosol] + 0.126406 histidine [cytosol] + 0.286078 isoleucine [cytosol] + 0.545544 leucine [cytosol] + 0.592114 lysine [cytosol] + 0.153018 methionine [cytosol] + 0.154463 PC-LD pool [cytosol] + 0.055374 PE-LD pool [cytosol] + 0.259466 phenylalanine [cytosol] + 0.023315 PI pool [cytosol] + 0.412484 proline [cytosol] + 0.005829 PS-LD pool [cytosol] + 0.392525 serine [cytosol] + 0.017486 SM pool [cytosol] + 0.31269 threonine [cytosol] + 0.013306 tryptophan [cytosol] + 0.159671 tyrosine [cytosol] + 0.053446 UTP [cytosol] + 0.352607 valine [cytosol] + 0.002914 PG-CL pool [cytosol] => 20.6508 ADP [cytosol] + 20.6508 H+ [cytosol] + 20.6508 Pi [cytosol] + biomass [cytosol]

Biomass reaction Biomass maintenance reaction without replication precursors: 0.50563 alanine + 0.35926 arginine + 0.27942 asparagine + 0.35261 aspartate + 20.7045 ATP + 0.020401 cholesterol + 0.011658 CL pool + 0.039036 CTP + 0.046571 cysteine + 0.27519 glucose-6-phosphate + 0.38587 glutamate + 0.326 glutamine + 0.53889 glycine + 0.036117 GTP + 20.6508 H2O + 0.12641 histidine + 0.28608 isoleucine + 0.54554 leucine + 0.59211 lysine + 0.15302 methionine + 0.15446 PC-LD pool + 0.055374 PE-LD pool + 0.25947 phenylalanine + 0.023315 PI pool + 0.41248 proline + 0.005829 PS-LD pool + 0.39253 serine + 0.017486 SM pool + 0.31269 threonine + 0.013306 tryptophan + 0.15967 tyrosine + 0.053446 UTP + 0.35261 valine + 0.002914 PG-CL pool => 20.6508 ADP + 20.6508 H+ + 20.6508 Pi + biomass